Organism: Buchnera aphidicola (Cinara tujafilina). Proteins placed by automatic annotation (unreviewed entries).

Sub-pathway: D-glyceraldehyde 3-phosphate and glycerone phosphate from D-glucose
Step 3 of 4: 6-phosphofructokinase (EC 2.7.1.11). Genes: pfkA (BCTU_197, F7WZC1)
  beta-D-fructose 6-phosphate + ATP = beta-D-fructose 1,6-bisphosphate + ADP + H(+) [RHEA:16109]
Step 4 of 4: fructose-bisphosphate aldolase (EC 4.1.2.13). Genes: fba (BCTU_294, F7WZK1)
  beta-D-fructose 1,6-bisphosphate = D-glyceraldehyde 3-phosphate + dihydroxyacetone phosphate [RHEA:14729]

Sub-pathway: D-glyceraldehyde 3-phosphate from glycerone phosphate
Step 1 of 1: triose-phosphate isomerase (EC 5.3.1.1). Genes: tpiA (BCTU_198, F7WZU5)
  D-glyceraldehyde 3-phosphate = dihydroxyacetone phosphate [RHEA:18585]

Sub-pathway: pyruvate from D-glyceraldehyde 3-phosphate
Step 2 of 5: phosphoglycerate kinase (EC 2.7.2.3). Genes: pgk (BCTU_293, F7WZK0)
  (2R)-3-phosphoglycerate + ATP = (2R)-3-phospho-glyceroyl phosphate + ADP [RHEA:14801]
Step 3 of 5: phosphoglycerate mutase (2,3-diphosphoglycerate-dependent) (EC 5.4.2.11); phosphoglycerate mutase (2,3-diphosphoglycerate-independent) (EC 5.4.2.12). Genes: gpmA (BCTU_196, F7WZC0)
  (2R)-2-phosphoglycerate = (2R)-3-phosphoglycerate [RHEA:15901]
Step 4 of 5: phosphopyruvate hydratase (EC 4.2.1.11). Genes: eno (BCTU_278, F7WZI6)
  (2R)-2-phosphoglycerate = phosphoenolpyruvate + H2O [RHEA:10164]
Step 5 of 5: pyruvate kinase (EC 2.7.1.40). Genes: pykA (BCTU_208, F7WZD1)
  pyruvate + ATP = phosphoenolpyruvate + ADP + H(+) [RHEA:18157]

Pathway: glycolysis (carbohydrate degradation) in Buchnera aphidicola (Cinara tujafilina).
